ZNF93: predicted functional interactions
Reactome functional interaction network. Organism: Homo sapiens.

- ZNF93 has a predicted functional interaction (classifier score) with GLIS1 (0.89), IKZF5 (0.88), KLF16 (0.89), SALL4 (0.89), ZFP28 (0.91), ZFP3 (0.91), ZFP30 (0.89), ZFP37 (0.93), ZFP62 (0.90), ZIM3 (0.89), ZNF12 (0.90), ZNF134 (0.89), ZNF14 (0.90), ZNF155 (0.89), ZNF169 (0.88), ZNF184 (0.89), ZNF19 (0.89), ZNF205 (0.89), ZNF213 (0.89), ZNF24 (0.91), ZNF267 (0.91), ZNF30 (0.89), ZNF343 (0.88), ZNF382 (0.95), ZNF383 (0.89), ZNF391 (0.89), ZNF439 (0.88), ZNF473 (0.90), ZNF483 (0.89), ZNF493 (0.89), ZNF501 (0.91), ZNF528 (0.89), ZNF529 (0.88), ZNF534 (0.89), ZNF544 (0.93), ZNF554 (0.88), ZNF559 (0.88), ZNF565 (0.89), ZNF567 (0.91), ZNF568 (0.91), ZNF573 (0.89), ZNF577 (0.89), ZNF594 (0.89), ZNF599 (0.88), ZNF606 (0.89), ZNF615 (0.89), ZNF623 (0.89), ZNF649 (0.91), ZNF658 (0.89), ZNF667 (0.90), ZNF668 (0.89), ZNF677 (0.89), ZNF710 (0.89), ZNF768 (0.88), ZNF785 (0.88), ZNF787 (0.91), ZNF79 (0.88), ZNF8 (0.89), ZNF835 (0.91), ZNF836 (0.91), ZNF841 (0.91), ZNF85 (0.90), ZNF850 (0.89), ZSCAN10 (0.89), ZSCAN2 (0.89), ZSCAN4 (0.89).